Organism: Aureimonas phyllosphaerae. Proteins placed by automatic annotation (unreviewed entries).

Sub-pathway: pyridoxine 5'-phosphate from D-erythrose 4-phosphate
Step 4 of 5: 4-hydroxythreonine-4-phosphate dehydrogenase (EC 1.1.1.262). Genes: pdxA (GGR05_001262, A0A7W6BNB6)
  4-(phosphooxy)-L-threonine + NAD(+) = 3-amino-2-oxopropyl phosphate + CO2 + NADH [RHEA:32275]
Step 5 of 5: pyridoxine 5'-phosphate synthase (EC 2.6.99.2). Genes: pdxJ (GGR05_002741, A0A7W6FW02)
  3-amino-2-oxopropyl phosphate + 1-deoxy-D-xylulose 5-phosphate = pyridoxine 5'-phosphate + phosphate + 2 H2O + H(+) [RHEA:15265]

Pathway: pyridoxine 5'-phosphate biosynthesis (cofactor biosynthesis) in Aureimonas phyllosphaerae.
